A KEGG organism pathway
Organism: Apilactobacillus bombintestini (Prokaryotes > Bacteria > Bacilli > Apilactobacillus)
The steps and any description are KEGG's general ones. This genome's genes are matched to them by orthology.

## Reactions
  3-Phospho-D-glycerate => 3-Phospho-D-glyceroyl phosphate. ATP + 3-Phospho-D-glycerate <=> ADP + 3-Phospho-D-glyceroyl phosphate (R01512, EC 2.7.2.3). Catalysed by phosphoglycerate kinase: D7I45_04925.
  3-Phospho-D-glyceroyl phosphate => D-Glyceraldehyde 3-phosphate. D-Glyceraldehyde 3-phosphate + Orthophosphate + NAD+ <=> 3-Phospho-D-glyceroyl phosphate + NADH + H+ (R01061, EC 1.2.1.12). Catalysed by glyceraldehyde 3-phosphate dehydrogenase (phosphorylating): gap (D7I45_04930).
  D-Glyceraldehyde 3-phosphate <=> Glycerone phosphate (R01015, EC 5.3.1.1). Catalysed by triosephosphate isomerase (TIM): D7I45_04920.
  D-Ribose 5-phosphate <=> D-Ribulose 5-phosphate (R01056, EC 5.3.1.6). Catalysed by ribose 5-phosphate isomerase A: rpiA (D7I45_05230).
  D-Xylulose 5-phosphate => D-Ribulose 5-phosphate. D-Ribulose 5-phosphate <=> D-Xylulose 5-phosphate (R01529, EC 5.1.3.1). Catalysed by ribulose-phosphate 3-epimerase: rpe (D7I45_03555).

This pathway is Carbon fixation in photosynthetic organisms - Apilactobacillus bombintestini.
KEGG pathway abom00710
Class: Metabolism > Energy metabolism
